AGORA2 Parvimonas micra ATCC 33270: Peptide metabolism
Organism: Parvimonas micra ATCC 33270
18 reactions and 4 genes.
Reactions are grouped by the subsystem they have in other AGORA2 strains.

1. Hydrolysis of L-alanyl-L-aspartate (ALAASP1c), EC 3.4.11.23
   L-alanyl-L-aspartate + H2O <=> L-alanine + L-aspartate  (cytoplasm)
   Genes: 411465.1.peg.1104 or 411465.1.peg.1414 or 411465.1.peg.313 or 411465.1.peg.968
   MetaNetX MNXR63966

2. Hydrolysis of L-alanyl-L-glutamine (ALAGLN1c), EC 3.4.11.23
   L-alanyl-L-glutamine + H2O <=> L-alanine + L-glutamine  (cytoplasm)
   Genes: 411465.1.peg.1104 or 411465.1.peg.1414 or 411465.1.peg.313 or 411465.1.peg.968
   MetaNetX MNXR63967

3. Hydrolysis of L-alanyl-L-glutamate (ALAGLU1c), EC 3.4.11.23
   L-alanyl-L-glutamate + H2O <=> L-alanine + L-glutamate  (cytoplasm)
   Genes: 411465.1.peg.1104 or 411465.1.peg.1414 or 411465.1.peg.313 or 411465.1.peg.968
   MetaNetX MNXR46338

4. Hydrolysis of L-alanylglycine (ALAGLY1c), EC 3.4.11.23
   L-alanylglycine + H2O <=> L-alanine + Glycine  (cytoplasm)
   Genes: 411465.1.peg.1104 or 411465.1.peg.1414 or 411465.1.peg.313 or 411465.1.peg.968
   MetaNetX MNXR63968

5. Hydrolysis of L-alanyl-L-histidine (ALAHIS1c), EC 3.4.11.23
   L-alanyl-L-histidine + H2O <=> L-alanine + L-histidine  (cytoplasm)
   Genes: 411465.1.peg.1104 or 411465.1.peg.1414 or 411465.1.peg.313 or 411465.1.peg.968
   MetaNetX MNXR63969

6. Hydrolysis of L-alanyl-L-leucine (ALALEU1c), EC 3.4.11.23
   L-alanyl-L-leucine + H2O <=> L-alanine + L-leucine  (cytoplasm)
   Genes: 411465.1.peg.1104 or 411465.1.peg.1414 or 411465.1.peg.313 or 411465.1.peg.968
   MetaNetX MNXR14387

7. Hydrolysis of L-alanyl-L-threonine (ALATHR1c), EC 3.4.11.23
   L-alanyl-L-threonine + H2O <=> L-alanine + L-threonine  (cytoplasm)
   Genes: 411465.1.peg.1104 or 411465.1.peg.1414 or 411465.1.peg.313 or 411465.1.peg.968
   MetaNetX MNXR80879

8. Hydrolysis of L-methionyl-L-alanine (METALA1c), EC 3.4.11.23
   H2O + L-methionyl-L-alanine <=> L-alanine + L-methionine  (cytoplasm)
   Genes: 411465.1.peg.1104 or 411465.1.peg.1414 or 411465.1.peg.313 or 411465.1.peg.968
   MetaNetX MNXR80876

9. Hydrolysis of Glycyl-L-methionine (GLYMET1c), EC 3.4.11.23
   Glycyl-L-methionine + H2O <=> Glycine + L-methionine  (cytoplasm)
   Genes: 411465.1.peg.1104 or 411465.1.peg.1414 or 411465.1.peg.313 or 411465.1.peg.968
   MetaNetX MNXR63965

10. Hydrolysis of Glycyl-L-asparagine (GLYASN1c), EC 3.4.11.23
   Glycyl-L-asparagine + H2O <=> L-asparagine + Glycine  (cytoplasm)
   Genes: 411465.1.peg.1104 or 411465.1.peg.1414 or 411465.1.peg.313 or 411465.1.peg.968
   MetaNetX MNXR63971

11. Hydrolysis of Glycyl-L-aspartate (GLYASP1c), EC 3.4.11.23
   Glycyl-L-aspartate + H2O <=> L-aspartate + Glycine  (cytoplasm)
   Genes: 411465.1.peg.1104 or 411465.1.peg.1414 or 411465.1.peg.313 or 411465.1.peg.968
   MetaNetX MNXR63975

12. Hydrolysis of Glycyl-L-glutamine (GLYGLN1c), EC 3.4.11.23
   Glycyl-L-glutamine + H2O <=> L-glutamine + Glycine  (cytoplasm)
   Genes: 411465.1.peg.1104 or 411465.1.peg.1414 or 411465.1.peg.313 or 411465.1.peg.968
   MetaNetX MNXR63972

13. Hydrolysis of Glycyl-L-glutamate (GLYGLU1c), EC 3.4.11.23
   Glycyl-L-glutamate + H2O <=> L-glutamate + Glycine  (cytoplasm)
   Genes: 411465.1.peg.1104 or 411465.1.peg.1414 or 411465.1.peg.313 or 411465.1.peg.968
   MetaNetX MNXR63973

14. Hydrolysis of Glycylleucine (GLYLEUHYDROc), EC 3.4.11.2
   Glycylleucine + H2O <=> Glycine + L-leucine  (cytoplasm)
   Genes: 411465.1.peg.1104 or 411465.1.peg.1414 or 411465.1.peg.313 or 411465.1.peg.968
   MetaNetX MNXR100349

15. Hydrolysis of Glycylphenylalanine (GLYPHEHYc), EC 3.4.11.2
   Glycylphenylalanine + H2O <=> Glycine + L-phenylalanine  (cytoplasm)
   Genes: 411465.1.peg.1104 or 411465.1.peg.1414 or 411465.1.peg.313 or 411465.1.peg.968
   MetaNetX MNXR100357

16. Hydrolysis of Prolylglycine (GLYPROPRO1c), EC 3.4.13.18
   Glycylproline + H2O <=> Glycine + L-proline  (cytoplasm)
   Genes: 411465.1.peg.1104 or 411465.1.peg.1414 or 411465.1.peg.313 or 411465.1.peg.968
   MetaNetX MNXR100360

17. Hydrolysis of Glycyl-L-tyrosine (GLYTYR1c), EC 3.4.11.23
   Glycyl-L-tyrosine + H2O <=> Glycine + L-tyrosine  (cytoplasm)
   Genes: 411465.1.peg.1104 or 411465.1.peg.1414 or 411465.1.peg.313 or 411465.1.peg.968
   MetaNetX MNXR29607

18. Gly-Cys aminopeptidase (AMPTASEGC)
   Gly-Cys + H2O => L-cysteine + Glycine  (cytoplasm)
   Genes: 411465.1.peg.1104 or 411465.1.peg.1414 or 411465.1.peg.313 or 411465.1.peg.968
   MetaNetX MNXR29604